Thyroid hormone biosynthesis in Mohoua ochrocephala

Class: Hormone biosynthesis. Proteins placed by automatic annotation (unreviewed entries).

Member: NAD(P)H oxidase (H2O2-forming) (EC 1.6.3.1). Genes: Duox2 (MOHOCH_R05885, A0A7K7X974)
  NADPH + O2 + H(+) = H2O2 + NADP(+) [RHEA:11260]
  NADH + O2 + H(+) = H2O2 + NAD(+) [RHEA:11264]
